One subsystem of EMBL GEMs Magnetospirillum caucaseum SO 1, a genome-scale metabolic model of Magnetospirillum caucaseum SO 1: 7 reactions and 7 genes.
The model file names no subsystems; reactions are grouped by the subsystem or pathway that their identifiers have in BiGG, VMH, KEGG or MetaCyc, so a group may be only a fragment of its pathway.

1. Ribose-5-phosphate isomerase, EC 5.3.1.6
   Alpha-D-Ribose 5-phosphate ⇌ D-Ribulose 5-phosphate  (cytosol)
   Genes: WP_008617577.1

2. Ribulose 5-phosphate 3-epimerase, EC 5.1.3.1
   D-Ribulose 5-phosphate ⇌ D-Xylulose 5-phosphate  (cytosol)
   Genes: WP_008612999.1

3. Transketolase, EC 2.2.1.1
   Alpha-D-Ribose 5-phosphate + D-Xylulose 5-phosphate ⇌ Glyceraldehyde 3-phosphate + Sedoheptulose 7-phosphate  (cytosol)
   Genes: WP_008612994.1 or (WP_008616191.1 and WP_008616192.1)

4. Transaldolase, EC 2.2.1.2
   Glyceraldehyde 3-phosphate + Sedoheptulose 7-phosphate ⇌ D-Erythrose 4-phosphate + D-Fructose 6-phosphate  (cytosol)
   Genes: WP_008620405.1

5. Transketolase, EC 2.2.1.1
   D-Erythrose 4-phosphate + D-Xylulose 5-phosphate ⇌ D-Fructose 6-phosphate + Glyceraldehyde 3-phosphate  (cytosol)
   Genes: WP_008612994.1 or (WP_008616191.1 and WP_008616192.1)

6. Phosphofructokinase (s7p), EC 2.7.1.11
   ATP + Sedoheptulose 7-phosphate → ADP + H+ + Sedoheptulose 1,7-bisphosphate  (cytosol)
   Genes: WP_008613455.1

7. Sedoheptulose-bisphosphatase, EC 3.1.3.37
   H2O + Sedoheptulose 1,7-bisphosphate → Phosphate + Sedoheptulose 7-phosphate  (cytosol)

Subsystem: Pentose phosphate pathway